D-alanine biosynthesis in Pigmentiphaga litoralis

Class: Amino-acid biosynthesis. Proteins placed by automatic annotation (unreviewed entries).

Sub-pathway: D-alanine from L-alanine
Step 1 of 1: alanine racemase (EC 5.1.1.1). Genes: FHW18_003769 (A0A7Y9IWX0)
  L-alanine = D-alanine [RHEA:20249]
